EMBL GEMs Algiphilus aromaticivorans DG1253: Pentose phosphate pathway
Organism: Algiphilus aromaticivorans DG1253
6 reactions and 5 genes.
The model file names no subsystems; reactions are grouped by the subsystem or pathway that their identifiers have in BiGG, VMH, KEGG or MetaCyc, so a group may be only a fragment of its pathway.

1. Glucose 6 phosphate isomerase, EC 5.3.1.9
   D-Glucose 6-phosphate <=> Beta D glucose 6 phosphate  (cytosol)
   Genes: WP_084191459.1

2. Ribose-5-phosphate isomerase, EC 5.3.1.6
   Alpha-D-Ribose 5-phosphate <=> D-Ribulose 5-phosphate  (cytosol)
   Genes: WP_043764987.1

3. Ribulose 5-phosphate 3-epimerase, EC 5.1.3.1
   D-Ribulose 5-phosphate <=> D-Xylulose 5-phosphate  (cytosol)
   Genes: WP_043768788.1

4. Transketolase, EC 2.2.1.1
   Alpha-D-Ribose 5-phosphate + D-Xylulose 5-phosphate <=> Glyceraldehyde 3-phosphate + Sedoheptulose 7-phosphate  (cytosol)
   Genes: WP_052368453.1

5. Transaldolase, EC 2.2.1.2
   Glyceraldehyde 3-phosphate + Sedoheptulose 7-phosphate <=> D-Erythrose 4-phosphate + D-Fructose 6-phosphate  (cytosol)
   Genes: WP_052367372.1

6. Transketolase, EC 2.2.1.1
   D-Erythrose 4-phosphate + D-Xylulose 5-phosphate <=> D-Fructose 6-phosphate + Glyceraldehyde 3-phosphate  (cytosol)
   Genes: WP_052368453.1

Genes: WP_084191459.1, WP_043768788.1, WP_043764987.1, WP_052367372.1, WP_052368453.1